MapMan bin: Lipid metabolism > lipid A biosynthesis > lipid-A-disaccharide synthase (LpxB)
Species: Ananas comosus
Database: MapMan bin assignment (PLAZA 5.0)
Identifier: 5.6.4
Parent bin: Lipid metabolism > lipid A biosynthesis

Genes assigned to this bin (1):
- Aco011472
